Fatty acid biosynthesis in Leptotrichia massiliensis
Subsystem of 1852388.3 (emmamglass/ProbioticsAndWomensHealth), a genome-scale metabolic model of Leptotrichia massiliensis. It holds 32 reactions and 17 genes.
The model file names no subsystems; reactions are grouped by the subsystem or pathway that their identifiers have in BiGG, VMH, KEGG or MetaCyc, so a group may be only a fragment of its pathway.
Identifiers like lhf:JCM16775_1698 are KEGG genes, often of other species, which seem to stand in for this genome's matching genes.

reaction | equation | compartment | EC | gene rule | PMID
rxn31253_c: 2enoyl-acp reductase (c4:0) | NAD + Butyryl-ACP <-> But-2-enoyl-[acyl-carrier protein] + NADH + 2 H+ | cytosol | 1.3.1.9, 2.3.1.86 | lhf:JCM16775_1698 | -
rxn31321_c: Crotonoyl-[Acyl-Carrier-Protein] Hydratase | (R)-3-Hydroxybutanoyl-[acyl-carrier protein] <-> H2O + But-2-enoyl-[acyl-carrier protein] | cytosol | 4.2.1.58 | lhf:JCM16775_1388 | -
rxn31275_c: C-acyltransferase(decarboxylating, oxoacyl- and enoyl-reducing) | NAD + Myristoyl-ACP <-> (2E)-Tetradecenoyl-[acp] + NADH + 2 H+ | cytosol | 1.3.1.9, 2.3.1.86 | lhf:JCM16775_1698 | -
rxn31326_c: Fatty-Acid Synthase | HMA <-> H2O + (2E)-Tetradecenoyl-[acp] | cytosol | 2.3.1.85, 2.3.1.86, 4.2.1.59 | lhf:JCM16775_1388 | -
rxn25749_c: Trans Dodec-2-Enoyl-[Acp] Reductase | NAD + Dodecanoyl-ACP <-> (2E)-Dodecenoyl-[acp] + NADH + 2 H+ | cytosol | 1.3.1.9, 2.3.1.86 | lhf:JCM16775_1698 | -
rxn31325_c: Fatty-Acid Synthase | D-3-Hydroxydodecanoyl-[acp] <-> H2O + (2E)-Dodecenoyl-[acp] | cytosol | 2.3.1.85, 2.3.1.86, 4.2.1.58 | lhf:JCM16775_1388 | -
rxn31277_c: 2enoyl-acp reductase (c16:0) | NAD + hexadecanoyl-acp <-> (2E)-Hexadecenoyl-[acp] + NADH + H+ | cytosol | 1.3.1.9, 2.3.1.86 | lhf:JCM16775_1698 | -
rxn31327_c: Fatty-Acid Synthase | 2 H+ + R-3-hydroxypalmitoyl-acyl-carrierprotein- <-> H2O + (2E)-Hexadecenoyl-[acp] | cytosol | 2.3.1.85, 2.3.1.86, 4.2.1.61 | lhf:JCM16775_1388 | -
rxn25746_c: Trans Oct-2-Enoyl-[Acp] Reductase | NAD + Octanoyl-ACP <-> (2E)-Octenoyl-[acp] + NADH + H+ | cytosol | 1.3.1.9, 2.3.1.86 | lhf:JCM16775_1698 | -
rxn31323_c: Fatty-Acid Synthase | (R)-3-Hydroxyoctanoyl-[acyl-carrier protein] <-> H2O + (2E)-Octenoyl-[acp] | cytosol | 2.3.1.85, 2.3.1.86, 4.2.1.58 | lhf:JCM16775_1388 | -
rxn31272_c: 2enoyl-acp reductase (c10:0) | NAD + Decanoyl-ACP <-> (2E)-Decenoyl-[acp] + NADH + 2 H+ | cytosol | 1.3.1.9, 2.3.1.86 | lhf:JCM16775_1698 | -
rxn31324_c: Fatty-Acid Synthase | (R)-3-Hydroxydecanoyl-[acyl-carrier protein] <-> H2O + H+ + (2E)-Decenoyl-[acp] | cytosol | 2.3.1.85, 2.3.1.86, 4.2.1.58 | lhf:JCM16775_1388 | -
rxn25745_c: Trans Hex-2-Enoyl-[Acp]-Reductase | NAD + Hexanoyl-ACP <-> (2E)-Hexenoyl-[acp] + NADH + H+ | cytosol | 1.3.1.9, 2.3.1.86 | lhf:JCM16775_1698 | -
rxn31322_c: Fatty-Acid Synthase | D-3-Hydroxyhexanoyl-[acp] <-> H2O + (2E)-Hexenoyl-[acp] | cytosol | 2.3.1.85, 2.3.1.86, 4.2.1.58 | lhf:JCM16775_1388 | -
rxn38011_c: ACCOACr | ATP + Acetyl-CoA + H2CO3 -> Malonyl-CoA + ADP + Phosphate + H+ | cytosol | 6.4.1.2 | lte:JMUB4039_0438 or lhg:JMUB5056_1891 or lte:JMUB4039_0439 or lhg:JMUB5056_1926 or lte:JMUB4039_1932 or tpr:Tpau_1031 or lhf:JCM16775_2186 or lte:JMUB4039_1931 | -
rxn30156_c: FabD | H+ + Malonyl-CoA + ACP <-> CoA + Malonyl-acyl-carrierprotein- | cytosol | 2.3.1.39, 2.3.1.85, 2.3.1.86 | lhg:JMUB5056_0591 | -
rxn38482_c: 3-oxo-hexanoyl-[acyl-carrier protein] synthase | Butyryl-ACP + Malonyl-acyl-carrierprotein- <-> 3-Oxohexanoyl-[acp] + CO2 + ACP | cytosol | 2.3.1.179, 2.3.1.180, 2.3.1.41 | lhf:JCM16775_0956 | -
rxn38484_c: 3-Hydroxyhexanoyl-[Acyl-Carrier Protein] Reductase | D-3-Hydroxyhexanoyl-[acp] + NADP <-> NADPH + 3-Oxohexanoyl-[acp] | cytosol | 1.1.1.100, 2.3.1.85, 2.3.1.86 | lte:JMUB4039_1809 or lhg:JMUB5056_1816 | -
rxn31276_c: 3-oxoacyl-[acyl-carrier-protein] synthase | Myristoyl-ACP + Malonyl-acyl-carrierprotein- <-> 3-oxohexadecanoyl-acp + CO2 + ACP | cytosol | 2.3.1.179, 2.3.1.180, 2.3.1.41 | lhf:JCM16775_0956 | -
rxn31257_c: (3R)-3-Hydroxypalmitoyl-[acyl-carrier-protein]:NADP+ oxidoreductase | R-3-hydroxypalmitoyl-acyl-carrierprotein- + NADP + 2 H+ <-> NADPH + 3-oxohexadecanoyl-acp | cytosol | 1.1.1.100, 2.3.1.85, 2.3.1.86 | lte:JMUB4039_1809 or lhg:JMUB5056_1816 | -
rxn38486_c: 3-oxo-decanoyl-[acyl-carrier protein] synthase | Octanoyl-ACP + Malonyl-acyl-carrierprotein- <-> 3-oxodecanoyl-acp + CO2 + ACP | cytosol | 2.3.1.179, 2.3.1.180, 2.3.1.41 | lhf:JCM16775_0956 | -
rxn31255_c: (3R)-3-Hydroxydecanoyl-[acyl-carrier-protein]:NADP+ oxidoreductase | (R)-3-Hydroxydecanoyl-[acyl-carrier protein] + NADP <-> NADPH + H+ + 3-oxodecanoyl-acp | cytosol | 1.1.1.100, 2.3.1.85, 2.3.1.86 | lte:JMUB4039_1809 or lhg:JMUB5056_1816 | -
rxn38490_c: Beta-Ketoacyl-Acp Synthetase | Dodecanoyl-ACP + Malonyl-acyl-carrierprotein- <-> 3-oxotetradecanoyl-acp + CO2 + ACP | cytosol | 2.3.1.179, 2.3.1.180, 2.3.1.41 | lhf:JCM16775_0956 | -
rxn38492_c: 3-Oxo-Meristoyl-[Acyl-Carrier Protein] Reductase | HMA + NADP <-> NADPH + 3-oxotetradecanoyl-acp | cytosol | 1.1.1.100, 2.3.1.85, 2.3.1.86 | lte:JMUB4039_1809 or lhg:JMUB5056_1816 | -
rxn38485_c: 3-oxo-octanoyl-[acyl-carrier protein] synthase | Hexanoyl-ACP + H+ + Malonyl-acyl-carrierprotein- <-> 3-oxooctanoyl-acp + CO2 + ACP | cytosol | 2.3.1.179, 2.3.1.180, 2.3.1.41 | lhf:JCM16775_0956 | -
rxn31256_c: (3R)-3-Hydroxyoctanoyl-[acyl-carrier-protein]:NADP+ oxidoreductase | (R)-3-Hydroxyoctanoyl-[acyl-carrier protein] + NADP <-> NADPH + H+ + 3-oxooctanoyl-acp | cytosol | 1.1.1.100, 2.3.1.85, 2.3.1.86 | lte:JMUB4039_1809 or lhg:JMUB5056_1816 | -
rxn37965_c: Acetoacetyl-[Acyl-Carrier Protein] Synthase | Acetyl-ACP + Malonyl-acyl-carrierprotein- <-> Acetoacetyl-ACP + CO2 + ACP | cytosol | 2.3.1.179, 2.3.1.180, 2.3.1.41 | lhf:JCM16775_0956 | -
rxn31254_c: (3R)-3-Hydroxybutanoyl-[acyl-carrier protein]:NADP+ oxidoreductase | (R)-3-Hydroxybutanoyl-[acyl-carrier protein] + NADP <-> NADPH + Acetoacetyl-ACP | cytosol | 1.1.1.100, 2.3.1.85, 2.3.1.86 | lte:JMUB4039_1809 or lhg:JMUB5056_1816 | -
rxn38487_c: 3-oxo-dodecanoyl-[acyl-carrier protein] synthase | Decanoyl-ACP + Malonyl-acyl-carrierprotein- <-> 3-oxododecanoyl-acp + CO2 + ACP | cytosol | 2.3.1.179, 2.3.1.180, 2.3.1.41 | lhf:JCM16775_0956 | -
rxn38489_c: 3-Oxo-Dodecanoyl-[Acyl-Carrier Protein] Reductase | D-3-Hydroxydodecanoyl-[acp] + NADP <-> NADPH + 3-oxododecanoyl-acp | cytosol | 1.1.1.100, 2.3.1.85, 2.3.1.86 | lte:JMUB4039_1809 or lhg:JMUB5056_1816 | -
rxn30096_c: 3-Oxoacyl-[Acyl-Carrier-Protein] Synthase Homolog | hexadecanoyl-acp + H+ + Malonyl-acyl-carrierprotein- <-> 3-Oxostearoyl-[acp] + CO2 + ACP | cytosol | 2.3.1.-, 2.3.1.179, 2.3.1.41 | lhf:JCM16775_0956 | -
rxn37337_c: Acyl-Coenzyme A Ligase | Palmitate + ATP + CoA -> Palmitoyl-CoA + PPi + AMP + H+ | cytosol | 6.2.1.3 | lhf:JCM16775_2237 or lacs:H4075_16295 or fgo:C4N16_05650 | -

Genes: lhf:JCM16775_0956, lhf:JCM16775_1698, lte:JMUB4039_0438, lhg:JMUB5056_1891, lte:JMUB4039_0439, lhg:JMUB5056_1926, lte:JMUB4039_1932, tpr:Tpau_1031, lhf:JCM16775_2186, lte:JMUB4039_1931, lte:JMUB4039_1809, lhg:JMUB5056_1816, lhf:JCM16775_2237, lacs:H4075_16295, fgo:C4N16_05650, lhf:JCM16775_1388, lhg:JMUB5056_0591